LPS lipid A biosynthesis in Sphingobium wenxiniae

Class: Bacterial outer membrane biogenesis. Proteins placed by automatic annotation (unreviewed entries).

Member: UDP-N-acetylglucosamine diphosphorylase (EC 2.7.7.23); glucosamine-1-phosphate N-acetyltransferase (EC 2.3.1.157). Genes: glmU (IQ35_00266, A0A562KQG4)
  N-acetyl-alpha-D-glucosamine 1-phosphate + UTP + H(+) = UDP-N-acetyl-alpha-D-glucosamine + diphosphate [RHEA:13509]
  alpha-D-glucosamine 1-phosphate + acetyl-CoA = N-acetyl-alpha-D-glucosamine 1-phosphate + CoA + H(+) [RHEA:13725]
Member: glucosamine-1-phosphate N-acetyltransferase (EC 2.3.1.157); UDP-N-acetylglucosamine diphosphorylase (EC 2.7.7.23). Genes: glmU (ATN00_18995, A0A0S3F332)
  alpha-D-glucosamine 1-phosphate + acetyl-CoA = N-acetyl-alpha-D-glucosamine 1-phosphate + CoA + H(+) [RHEA:13725]
  N-acetyl-alpha-D-glucosamine 1-phosphate + UTP + H(+) = UDP-N-acetyl-alpha-D-glucosamine + diphosphate [RHEA:13509]
